Organism: Homo sapiens
Evidence: text mining, prediction, high-throughput screens or automatic expansion of pathway diagrams; not curated as such by hand

Text-mined or predicted regulation:
1. Transcription factors without a cited paper, each regulates transcription of [this gene product]: CEBPA, CTCF, E2F1, EGR1, ETS1, FOXP1, MITF, STAT1, TFAP2C [PAZAR, DoRothEA confidence D]

Target: C20orf96
Identifier: Q9NUD7
Protein name: Uncharacterized protein C20orf96